CNTLN
Organism: Homo sapiens
Evidence: text mining, prediction, high-throughput screens or automatic expansion of pathway diagrams; not curated as such by hand
Identifier: Q9NXG0
Protein name: Centlein

Text-mined or predicted regulation:
- Transcription factors without a cited paper, each regulates transcription of CNTLN: CEBPA, CTCF, E2F1, ETS1, FOXA1, HNF4A, RUNX1, SOX2, SPI1, STAT1 [PAZAR, DoRothEA confidence D]; E2F4 [ENCODE-proximal, PAZAR, DoRothEA confidence D]; E2F6 [ENCODE-proximal]; MITF [ARACNe-GTEx, PAZAR, DoRothEA confidence D]